Organism: Brachypodium distachyon
Source: MapMan bin assignment (PLAZA 5.0)

O-acetyltransferase (1):
LOC100825224

O-acetyltransferase (2):
- LOC100829552 (protein ALTERED XYLOGLUCAN 4)
- LOC106866898 (protein ALTERED XYLOGLUCAN 4-like)

1,2-alpha-fucosidase (2):
- LOC100843309 (alpha-L-fucosidase 2)
- LOC100837095 (alpha-L-fucosidase 2)

1,2-beta-galactosidase (1):
LOC100845686

1,6-alpha-xylosidase (1):
- LOC100830622 (alpha-xylosidase 1)

Endotransglucosylase/hydrolase (2):
LOC100826830, LOC100834548

Alpha-L-fucosidase (1):
LOC100833243

MapMan bin: Cell wall organisation > hemicellulose > xyloglucan > modification and degradation
Identifier: 21.2.1.2
Parent bin: Cell wall organisation > hemicellulose > xyloglucan
Child terms with annotated genes: Cell wall organisation > hemicellulose > xyloglucan > modification and degradation > xyloglucan O-acetyltransferase (AXY9) (1); Cell wall organisation > hemicellulose > xyloglucan > modification and degradation > xyloglucan O-acetyltransferase (AXY4) (2); Cell wall organisation > hemicellulose > xyloglucan > modification and degradation > 1,2-alpha-fucosidase (2); Cell wall organisation > hemicellulose > xyloglucan > modification and degradation > 1,2-beta-galactosidase (1); Cell wall organisation > hemicellulose > xyloglucan > modification and degradation > 1,6-alpha-xylosidase (1); Cell wall organisation > hemicellulose > xyloglucan > modification and degradation > xyloglucan endotransglucosylase/hydrolase (2); Cell wall organisation > hemicellulose > xyloglucan > modification and degradation > alpha-L-fucosidase (FXG) (1)
